One subsystem of AGORA2 Salmonella bongori serovar 44 z39 , a genome-scale metabolic model of Salmonella bongori serovar 44 z39 , version 2.01: 340 reactions (part 1 of 2).

reaction | equation | compartment | EC | gene rule | PMID
1,5-Diaminopentane diffusion extracellular to periplasm | 1,5-Diaminopentane [extracellular space] <=> 1,5-Diaminopentane [periplasm] | several | - | - | -
Lysine/Cadaverine antiporter, periplasmatic | 1,5-Diaminopentane [cytosol] + H+ [periplasm] + L-lysine [periplasm] <=> 1,5-Diaminopentane [periplasm] + H+ [cytosol] + L-lysine [cytosol] | several | - | - | -
L-lysine reversible transport via proton symport, periplasmatic | H+ [periplasm] + L-lysine [periplasm] <=> H+ [cytosol] + L-lysine [cytosol] | several | - | - | -
meso-2,6-Diaminoheptanedioate diffusion extracellular to periplasm | meso-2,6-Diaminoheptanedioate [extracellular space] <=> meso-2,6-Diaminoheptanedioate [periplasm] | several | - | - | -
meso-2,6-Diaminoheptanedioate transport via proton symport, reversible, periplasmatic | meso-2,6-Diaminoheptanedioate [periplasm] + H+ [periplasm] <=> meso-2,6-Diaminoheptanedioate [cytosol] + H+ [cytosol] | several | - | - | -
4-Aminobutanoate diffusion extracellular to periplasm | 4-Aminobutanoate [extracellular space] <=> 4-Aminobutanoate [periplasm] | several | - | - | -
Transport of 4-Aminobutyrate  via Proton Symport, Reversible, periplasmatic | 4-Aminobutanoate [periplasm] + H+ [periplasm] <=> 4-Aminobutanoate [cytosol] + H+ [cytosol] | several | - | - | -
acetaldehyde diffusion extracellular to periplasm | Acetaldehyde [extracellular space] <=> Acetaldehyde [periplasm] | several | - | - | -
Acetaldehyde Reversible Transport, periplasmatic | Acetaldehyde [periplasm] <=> Acetaldehyde [cytosol] | several | - | - | -
N-acetyl-D-glucosamine diffusion extracellular to periplasm | N-acetyl-D-glucosamine [extracellular space] <=> N-acetyl-D-glucosamine [periplasm] | several | - | - | -
N-Acetyl-D-glucosamine transport via PEP:Pyr PTS, periplasmatic | N-acetyl-D-glucosamine [periplasm] + Phosphoenolpyruvate [cytosol] => N-acetyl-D-glucosamine 6-phosphate(2-) [cytosol] + Pyruvate [cytosol] | several | - | - | -
acetate diffusion extracellular to periplasm | Acetate [extracellular space] <=> Acetate [periplasm] | several | - | - | -
acetate transporter, periplasmatic | Acetate [periplasm] <=> Acetate [cytosol] | several | - | - | -
Adenosine diffusion extracellular to periplasm | Adenosine [extracellular space] <=> Adenosine [periplasm] | several | - | - | -
Adenosine Transport Cnt3, periplasmatic | Adenosine [periplasm] + H+ [periplasm] <=> Adenosine [cytosol] + H+ [cytosol] | several | - | - | -
Adenosylcobalamin diffusion extracellular to periplasm | Adenosylcobalamin [extracellular space] <=> Adenosylcobalamin [periplasm] | several | - | - | -
Adenosylcobalamin transport via ABC system, periplasmatic | Adenosylcobalamin [periplasm] + ATP [cytosol] + H2O [cytosol] => Adenosylcobalamin [cytosol] + ADP [cytosol] + H+ [cytosol] + phosphate [cytosol] | several | - | - | -
2-Oxoglutarate diffusion extracellular to periplasm | 2-Oxoglutarate [extracellular space] <=> 2-Oxoglutarate [periplasm] | several | - | - | -
2-oxoglutarate reversible transport via symport, periplasmatic | 2-Oxoglutarate [periplasm] + H+ [periplasm] <=> 2-Oxoglutarate [cytosol] + H+ [cytosol] | several | - | - | -
L-alanyl-L-aspartate diffusion extracellular to periplasm | L-alanyl-L-aspartate [extracellular space] <=> L-alanyl-L-aspartate [periplasm] | several | - | - | -
L-alanyl-L-aspartate transport via ABC system, periplasmatic | L-alanyl-L-aspartate [periplasm] + ATP [cytosol] + H2O [cytosol] => ADP [cytosol] + L-alanyl-L-aspartate [cytosol] + H+ [cytosol] + phosphate [cytosol] | several | - | - | -
L-alanyl-L-glutamine diffusion extracellular to periplasm | L-alanyl-L-glutamine [extracellular space] <=> L-alanyl-L-glutamine [periplasm] | several | - | - | -
L-alanyl-L-glutamine transport via ABC system, periplasmatic | L-alanyl-L-glutamine [periplasm] + ATP [cytosol] + H2O [cytosol] => ADP [cytosol] + L-alanyl-L-glutamine [cytosol] + H+ [cytosol] + phosphate [cytosol] | several | - | - | -
L-alanyl-L-glutamate diffusion extracellular to periplasm | L-alanyl-L-glutamate [extracellular space] <=> L-alanyl-L-glutamate [periplasm] | several | - | - | -
L-alanyl-L-glutamate transport via ABC system, periplasmatic | L-alanyl-L-glutamate [periplasm] + ATP [cytosol] + H2O [cytosol] => ADP [cytosol] + L-alanyl-L-glutamate [cytosol] + H+ [cytosol] + phosphate [cytosol] | several | - | - | -
L-alanylglycine diffusion extracellular to periplasm | L-alanylglycine [extracellular space] <=> L-alanylglycine [periplasm] | several | - | - | -
L-alanylglycine transport via ABC system, periplasmatic | L-alanylglycine [periplasm] + ATP [cytosol] + H2O [cytosol] => ADP [cytosol] + L-alanylglycine [cytosol] + H+ [cytosol] + phosphate [cytosol] | several | - | - | -
L-alanyl-L-histidine diffusion extracellular to periplasm | L-alanyl-L-histidine [extracellular space] <=> L-alanyl-L-histidine [periplasm] | several | - | - | -
L-alanyl-L-histidine transport via ABC system, periplasmatic | L-alanyl-L-histidine [periplasm] + ATP [cytosol] + H2O [cytosol] => ADP [cytosol] + L-alanyl-L-histidine [cytosol] + H+ [cytosol] + phosphate [cytosol] | several | - | - | -
L-alanyl-L-leucine diffusion extracellular to periplasm | L-alanyl-L-leucine [extracellular space] <=> L-alanyl-L-leucine [periplasm] | several | - | - | -
L-alanyl-L-leucine transport via ABC system, periplasmatic | L-alanyl-L-leucine [periplasm] + ATP [cytosol] + H2O [cytosol] => ADP [cytosol] + L-alanyl-L-leucine [cytosol] + H+ [cytosol] + phosphate [cytosol] | several | - | - | -
L-alanyl-L-threonine diffusion extracellular to periplasm | L-alanyl-L-threonine [extracellular space] <=> L-alanyl-L-threonine [periplasm] | several | - | - | -
L-alanyl-L-threonine transport via ABC system, periplasmatic | L-alanyl-L-threonine [periplasm] + ATP [cytosol] + H2O [cytosol] => ADP [cytosol] + L-alanyl-L-threonine [cytosol] + H+ [cytosol] + phosphate [cytosol] | several | - | - | -
D-alanine diffusion extracellular to periplasm | D-alanine [extracellular space] <=> D-alanine [periplasm] | several | - | - | -
D-Alanine Transport via Proton Symport, periplasmatic | D-alanine [periplasm] + H+ [periplasm] <=> D-alanine [cytosol] + H+ [cytosol] | several | - | - | -
L-alanine diffusion extracellular to periplasm | L-alanine [extracellular space] <=> L-alanine [periplasm] | several | - | - | -
L-Alanine Reversible Transport via Proton Symport, periplasmatic | L-alanine [periplasm] + H+ [periplasm] <=> L-alanine [cytosol] + H+ [cytosol] | several | - | - | -
L-arabinose diffusion extracellular to periplasm | L-arabinose [extracellular space] <=> L-arabinose [periplasm] | several | - | - | -
L-arabinose transport via ABC system, periplasmatic | L-arabinose [periplasm] + ATP [cytosol] + H2O [cytosol] => ADP [cytosol] + L-arabinose [cytosol] + H+ [cytosol] + phosphate [cytosol] | several | 3.6.3.17 | - | -
Arbutin diffusion extracellular to periplasm | Arbutin [extracellular space] <=> Arbutin [periplasm] | several | - | - | -
arbutin transport via PEP:Pyr PTS, periplasmatic | Arbutin [periplasm] + Phosphoenolpyruvate [cytosol] => Arbutin 6-phosphate [cytosol] + Pyruvate [cytosol] | several | - | - | -
L-arginine diffusion extracellular to periplasm | L-arginine [extracellular space] <=> L-arginine [periplasm] | several | - | - | -
L-arginine transport via ABC system, periplasmatic | L-arginine [periplasm] + ATP [cytosol] + H2O [cytosol] => ADP [cytosol] + L-arginine [cytosol] + H+ [cytosol] + phosphate [cytosol] | several | 3.6.3.21 | - | -
Y+Lat2 Utilized Transport, periplasmatic | L-arginine [periplasm] + Ornithine [cytosol] <=> L-arginine [cytosol] + Ornithine [periplasm] | several | - | - | -
ornithine transport via ABC system, periplasmatic | ATP [cytosol] + H2O [cytosol] + Ornithine [periplasm] => ADP [cytosol] + H+ [cytosol] + Ornithine [cytosol] + phosphate [cytosol] | several | 3.6.3.21 | - | -
putrescine/ornithine antiporter, periplasmatic | Ornithine [cytosol] + Putrescine [periplasm] <=> Ornithine [periplasm] + Putrescine [cytosol] | several | - | - | -
Ornithine diffusion extracellular to periplasm | Ornithine [extracellular space] <=> Ornithine [periplasm] | several | - | - | -
L-aspartate diffusion extracellular to periplasm | L-aspartate [extracellular space] <=> L-aspartate [periplasm] | several | - | - | -
L-aspartate transport via ABC system, periplasmatic | L-aspartate [periplasm] + ATP [cytosol] + H2O [cytosol] => ADP [cytosol] + L-aspartate [cytosol] + H+ [cytosol] + phosphate [cytosol] | several | 3.6.3.21 | - | -
Aspartate transport via proton symport (2 H) irreversible, periplasmatic | L-aspartate [periplasm] + 2 H+ [periplasm] => L-aspartate [cytosol] + 2 H+ [cytosol] | several | - | - | -
L-asparate transport via proton symport (3 H), periplasmatic | L-aspartate [periplasm] + 3 H+ [periplasm] => L-aspartate [cytosol] + 3 H+ [cytosol] | several | - | - | -
L-aspartate transport in via proton symport, periplasmatic | L-aspartate [periplasm] + H+ [periplasm] => L-aspartate [cytosol] + H+ [cytosol] | several | - | - | -
Benzamide transport via proton symport, periplasm | Benzamide [periplasm] + H+ [periplasm] <=> Benzamide [cytosol] + H+ [cytosol] | several | - | - | -
beta-glucuronidase reaction product export Benzoate, periplasmatic | benzoate [cytosol] => benzoate [periplasm] | several | - | - | -
benzoate diffusion extracellular to periplasm | benzoate [extracellular space] <=> benzoate [periplasm] | several | - | - | -
calcium(2+) diffusion extracellular to periplasm | calcium(2+) [extracellular space] <=> calcium(2+) [periplasm] | several | 3.6.3.8 | - | -
Calcium transport via proton antiport, irreversible, periplasmatic | calcium(2+) [periplasm] + H+ [cytosol] => calcium(2+) [cytosol] + H+ [periplasm] | several | - | - | -
Cob(I)alamin diffusion extracellular to periplasm | Cob(I)alamin [extracellular space] <=> Cob(I)alamin [periplasm] | several | - | - | -
Cob(1)alamin transport via ABC system, periplasmatic | ATP [cytosol] + Cob(I)alamin [periplasm] + H2O [cytosol] => ADP [cytosol] + Cob(I)alamin [cytosol] + H+ [cytosol] + phosphate [cytosol] | several | 3.6.3.33 | - | -
Cob(II)alamin diffusion extracellular to periplasm | Cob(II)alamin [extracellular space] <=> Cob(II)alamin [periplasm] | several | - | - | -
Cob(II)alamin transport via ABC system, periplasmatic | ATP [cytosol] + Cob(II)alamin [periplasm] + H2O [cytosol] => ADP [cytosol] + Cob(II)alamin [cytosol] + H+ [cytosol] + phosphate [cytosol] | several | - | - | -
cadmium transport out via ABC system, periplasmatic | ATP [cytosol] + Cadmium [cytosol] + H2O [cytosol] => ADP [cytosol] + Cadmium [periplasm] + H+ [cytosol] + phosphate [cytosol] | several | - | - | -
Cadmium diffusion extracellular to periplasm | Cadmium [extracellular space] <=> Cadmium [periplasm] | several | - | - | -
L-cysteinylglycine diffusion extracellular to periplasm | L-cysteinylglycine [extracellular space] <=> L-cysteinylglycine [periplasm] | several | - | - | -
L-cysteinylglycine transport via ABC system, periplasmatic | ATP [cytosol] + L-cysteinylglycine [periplasm] + H2O [cytosol] => ADP [cytosol] + L-cysteinylglycine [cytosol] + H+ [cytosol] + phosphate [cytosol] | several | - | - | -
Citrate diffusion extracellular to periplasm | Citrate [extracellular space] <=> Citrate [periplasm] | several | - | - | -
citrate transport in via proton symport, periplasmatic | Citrate [periplasm] + H+ [periplasm] => Citrate [cytosol] + H+ [cytosol] | several | - | - | -
Citrate transport via succinate antiport, periplasmatic | Citrate [periplasm] + Succinate [cytosol] <=> Citrate [cytosol] + Succinate [periplasm] | several | - | - | -
succinate transport via proton symport (2 H), periplasmatic | 2 H+ [periplasm] + Succinate [periplasm] => 2 H+ [cytosol] + Succinate [cytosol] | several | - | - | -
succinate transport via proton symport, periplasmatic | H+ [periplasm] + Succinate [periplasm] <=> H+ [cytosol] + Succinate [cytosol] | several | - | - | -
Succintate transport via proton symport (3 H), periplasmatic | 3 H+ [periplasm] + Succinate [periplasm] => 3 H+ [cytosol] + Succinate [cytosol] | several | - | - | -
Succinate diffusion extracellular to periplasm | Succinate [extracellular space] <=> Succinate [periplasm] | several | - | - | -
Chloride diffusion extracellular to periplasm | Chloride [extracellular space] <=> Chloride [periplasm] | several | - | - | -
Major Facilitator(MFS) TCDB:2.A.1.14.6, periplasmatic | Chloride [periplasm] <=> Chloride [cytosol] | several | - | - | -
carbon dioxide diffusion extracellular to periplasm | CO2 [extracellular space] <=> CO2 [periplasm] | several | - | - | -
CO2 Transporter via Diffusion, periplasmatic | CO2 [periplasm] <=> CO2 [cytosol] | several | - | - | -
Co2+ diffusion extracellular to periplasm | Co2+ [extracellular space] <=> Co2+ [periplasm] | several | - | - | -
cobalt transport in/out via permease (no H+), periplasmatic | Co2+ [cytosol] <=> Co2+ [periplasm] | several | - | - | -
L-Carnitine diffusion extracellular to periplasm | L-Carnitine [extracellular space] <=> L-Carnitine [periplasm] | several | - | - | -
Carnitine/butyrobetaine antiporter, periplasmatic | L-Carnitine [periplasm] + gamma-butyrobetaine [cytosol] <=> L-Carnitine [cytosol] + gamma-butyrobetaine [periplasm] | several | - | - | -
gamma-butyrobetaine diffusion extracellular to periplasm | gamma-butyrobetaine [extracellular space] <=> gamma-butyrobetaine [periplasm] | several | - | - | -
cytosine diffusion extracellular to periplasm | cytosine [extracellular space] <=> cytosine [periplasm] | several | - | - | -
cytosine transport in via proton symport, periplasmatic | cytosine [periplasm] + H+ [periplasm] => cytosine [cytosol] + H+ [cytosol] | several | - | - | -
crotonobetaine diffusion extracellular to periplasm | crotonobetaine [extracellular space] <=> crotonobetaine [periplasm] | several | - | - | -
Crotonobetaine transport, periplasmatic | crotonobetaine [cytosol] => crotonobetaine [periplasm] | several | - | - | -
Cu2+ diffusion extracellular to periplasm | Cu2+ [extracellular space] <=> Cu2+ [periplasm] | several | - | - | -
Copper transport via ABC system, periplasmatic | ATP [cytosol] + Cu2+ [periplasm] + H2O [cytosol] => ADP [cytosol] + Cu2+ [cytosol] + H+ [cytosol] + phosphate [cytosol] | several | - | - | -
Copper export via ATPase, periplasmatic | ATP [cytosol] + Cu2+ [cytosol] + H2O [cytosol] => ADP [cytosol] + Cu2+ [periplasm] + H+ [cytosol] + phosphate [cytosol] | several | - | - | -
Cytidine diffusion extracellular to periplasm | Cytidine [extracellular space] <=> Cytidine [periplasm] | several | - | - | -
Cytidine Transport in via Proton Symport, Reversible, periplasmatic | Cytidine [periplasm] + H+ [periplasm] <=> Cytidine [cytosol] + H+ [cytosol] | several | - | - | -
2-deoxyadenosine diffusion extracellular to periplasm | 2-deoxyadenosine [extracellular space] <=> 2-deoxyadenosine [periplasm] | several | - | - | -
deoxyadenosine transport in via proton symport reversible, periplasmatic | 2-deoxyadenosine [periplasm] + H+ [periplasm] <=> 2-deoxyadenosine [cytosol] + H+ [cytosol] | several | - | - | -
Deoxycytidine diffusion extracellular to periplasm | Deoxycytidine [extracellular space] <=> Deoxycytidine [periplasm] | several | - | - | -
deoxycytidine transport in via proton symport reversible, periplasmatic | Deoxycytidine [periplasm] + H+ [periplasm] <=> Deoxycytidine [cytosol] + H+ [cytosol] | several | - | - | -
laurate diffusion extracellular to periplasm | laurate [extracellular space] <=> laurate [periplasm] | several | - | - | -
Fatty acid (dodecanoate) transport via facilitated irreversible diffusion, periplasmatic | laurate [periplasm] <=> laurate [cytosol] | several | - | - | -
Deoxyguanosine diffusion extracellular to periplasm | Deoxyguanosine [extracellular space] <=> Deoxyguanosine [periplasm] | several | - | - | -
deoxyguanosine transport in via proton symport, periplasmatic | Deoxyguanosine [periplasm] + H+ [periplasm] => Deoxyguanosine [cytosol] + H+ [cytosol] | several | - | - | -
Deoxyinosine diffusion extracellular to periplasm | Deoxyinosine [extracellular space] <=> Deoxyinosine [periplasm] | several | - | - | -
deoxyinosine transport in via proton symport, periplasmatic | Deoxyinosine [periplasm] + H+ [periplasm] => Deoxyinosine [cytosol] + H+ [cytosol] | several | - | - | -
2-deoxy-D-ribose diffusion extracellular to periplasm | 2-deoxy-D-ribose [extracellular space] <=> 2-deoxy-D-ribose [periplasm] | several | - | - | -
Deoxyribose transport via ABC system, periplasmatic | ATP [cytosol] + 2-deoxy-D-ribose [periplasm] + H2O [cytosol] => ADP [cytosol] + 2-deoxy-D-ribose [cytosol] + H+ [cytosol] + phosphate [cytosol] | several | - | - | -
Deoxyuridine diffusion extracellular to periplasm | Deoxyuridine [extracellular space] <=> Deoxyuridine [periplasm] | several | - | - | -
deoxyuridine transport in via proton symport, periplasmatic | Deoxyuridine [periplasm] + H+ [periplasm] => Deoxyuridine [cytosol] + H+ [cytosol] | several | - | - | -
ethanol diffusion extracellular to periplasm | Ethanol [extracellular space] <=> Ethanol [periplasm] | several | - | - | -
ethanol reversible transport via proton symport, periplasmatic | Ethanol [periplasm] + H+ [periplasm] <=> Ethanol [cytosol] + H+ [cytosol] | several | - | - | -
Fe2+ diffusion extracellular to periplasm | Fe2+ [extracellular space] <=> Fe2+ [periplasm] | several | - | - | -
iron (II) transport via ABC system, periplasmatic | ATP [cytosol] + Fe2+ [periplasm] + H2O [cytosol] => ADP [cytosol] + Fe2+ [cytosol] + H+ [cytosol] + phosphate [cytosol] | several | - | - | -
Fe3+ diffusion extracellular to periplasm | Fe3+ [extracellular space] <=> Fe3+ [periplasm] | several | - | - | -
iron (III) transport via ABC system, periplasmatic | ATP [cytosol] + Fe3+ [periplasm] + H2O [cytosol] => ADP [cytosol] + Fe3+ [cytosol] + H+ [cytosol] + phosphate [cytosol] | several | 3.6.3.30 | - | -
Ferrichrome diffusion extracellular to periplasm | Ferrichrome [extracellular space] <=> Ferrichrome [periplasm] | several | - | - | -
Ferrichrome transport via ABC module, periplasmatic | ATP [cytosol] + Ferrichrome [periplasm] + H2O [cytosol] => ADP [cytosol] + Ferrichrome [cytosol] + H+ [cytosol] + phosphate [cytosol] | several | 3.6.3.34 | - | -
Folate diffusion extracellular to periplasm | Folate [extracellular space] <=> Folate [periplasm] | several | - | - | -
FOLt, periplasmatic | Folate [periplasm] + H+ [periplasm] <=> Folate [cytosol] + H+ [cytosol] | several | - | - | -
Formate diffusion extracellular to periplasm | Formate [extracellular space] <=> Formate [periplasm] | several | - | - | -
formate transport in via proton symport, periplasmatic | Formate [periplasm] + H+ [periplasm] <=> Formate [cytosol] + H+ [cytosol] | several | - | - | -
D-Fructose diffusion extracellular to periplasm | D-Fructose [extracellular space] <=> D-Fructose [periplasm] | several | - | - | -
D-fructose transport via PEP:Pyr PTS, periplasmatic | D-Fructose [periplasm] + Phosphoenolpyruvate [cytosol] => D-Fructose 1-phosphate [cytosol] + Pyruvate [cytosol] | several | - | - | -
L-Fucose 1-phosphate diffusion extracellular to periplasm | L-Fucose 1-phosphate [extracellular space] <=> L-Fucose 1-phosphate [periplasm] | several | - | - | -
Fucose 1-phosphate transport via phosphate antiport, periplasmatic | L-Fucose 1-phosphate [periplasm] + 2 phosphate [cytosol] <=> L-Fucose 1-phosphate [cytosol] + 2 phosphate [periplasm] | several | - | - | -
Fumarate diffusion extracellular to periplasm | Fumarate [extracellular space] <=> Fumarate [periplasm] | several | - | - | -
Fumarate transport via proton symport (2 H), periplasmatic | Fumarate [periplasm] + 2 H+ [periplasm] => Fumarate [cytosol] + 2 H+ [cytosol] | several | - | - | -
Fumarate transport via diffusion, periplasmatic | Fumarate [cytosol] <=> Fumarate [periplasm] | several | - | - | -
D-Glucose 6-phosphate diffusion extracellular to periplasm | D-Glucose 6-phosphate [extracellular space] <=> D-Glucose 6-phosphate [periplasm] | several | - | - | -
Glucose-6-phosphate transport via phosphate antiport, periplasmatic | D-Glucose 6-phosphate [periplasm] + 2 phosphate [cytosol] => D-Glucose 6-phosphate [cytosol] + 2 phosphate [periplasm] | several | - | - | -
D-Galactarate diffusion extracellular to periplasm | D-Galactarate [extracellular space] <=> D-Galactarate [periplasm] | several | - | - | -
galactarate transport in via proton symport, periplasmatic | D-Galactarate [periplasm] + H+ [periplasm] <=> D-Galactarate [cytosol] + H+ [cytosol] | several | - | - | -
galactitol diffusion extracellular to periplasm | galactitol [extracellular space] <=> galactitol [periplasm] | several | - | - | -
Galactitol transport via PEP:Pyr PTS, periplasmatic | galactitol [periplasm] + Phosphoenolpyruvate [cytosol] => Galactitol 1-phosphate [cytosol] + Pyruvate [cytosol] | several | - | - | -
galacturonate transport in via proton symport, periplasmatic | D-Galacturonate [cytosol] + H+ [cytosol] <=> D-Galacturonate [periplasm] + H+ [periplasm] | several | - | - | -
D-Galacturonate diffusion extracellular to periplasm | D-Galacturonate [extracellular space] <=> D-Galacturonate [periplasm] | several | - | - | -
D-Galactose diffusion extracellular to periplasm | D-Galactose [extracellular space] <=> D-Galactose [periplasm] | several | - | - | -
D-galactose transport via ABC system, periplasmatic | ATP [cytosol] + D-Galactose [periplasm] + H2O [cytosol] => ADP [cytosol] + D-Galactose [cytosol] + H+ [cytosol] + phosphate [cytosol] | several | 3.6.3.17 | - | -
D-Galactose Transport via Proton Symport, periplasmatic | D-Galactose [periplasm] + 2 H+ [periplasm] <=> D-Galactose [cytosol] + 2 H+ [cytosol] | several | - | - | -
D-Glucosamine diffusion extracellular to periplasm | D-Glucosamine [extracellular space] <=> D-Glucosamine [periplasm] | several | - | - | -
D-glucosamine transport via PEP:Pyr PTS, periplasmatic | D-Glucosamine [periplasm] + Phosphoenolpyruvate [cytosol] => D-Glucosamine 6-phosphate [cytosol] + Pyruvate [cytosol] | several | - | - | -
gamma-butyrobetaine transport, periplasmatic | gamma-butyrobetaine [cytosol] => gamma-butyrobetaine [periplasm] | several | - | - | -
D-gluconate diffusion extracellular to periplasm | D-gluconate [extracellular space] <=> D-gluconate [periplasm] | several | - | - | -
D-gluconate transport via proton symport, reversible, periplasmatic | D-gluconate [periplasm] + H+ [periplasm] <=> D-gluconate [cytosol] + H+ [cytosol] | several | - | - | -
D-glucarate(2-) diffusion extracellular to periplasm | D-glucarate(2-) [extracellular space] <=> D-glucarate(2-) [periplasm] | several | - | - | -
glucarate transport in via proton symport, periplasmatic | D-glucarate(2-) [periplasm] + H+ [periplasm] <=> D-glucarate(2-) [cytosol] + H+ [cytosol] | several | - | - | -
D-glucuronate diffusion extracellular to periplasm | D-glucuronate [extracellular space] <=> D-glucuronate [periplasm] | several | - | - | -
glucuronate transport in via proton symport, periplasmatic | D-glucuronate [periplasm] + H+ [periplasm] <=> D-glucuronate [cytosol] + H+ [cytosol] | several | - | - | -
D-glucose diffusion extracellular to periplasm | D-glucose [extracellular space] <=> D-glucose [periplasm] | several | - | - | -
D-glucose transport via ABC system, periplasmatic | ATP [cytosol] + D-glucose [periplasm] + H2O [cytosol] => ADP [cytosol] + D-glucose [cytosol] + H+ [cytosol] + phosphate [cytosol] | several | 3.6.3.17 | - | -
D-glucose transport via PEP:Pyr PTS, periplasmatic | D-glucose [periplasm] + Phosphoenolpyruvate [cytosol] => D-Glucose 6-phosphate [cytosol] + Pyruvate [cytosol] | several | - | - | -
L-glutamine diffusion extracellular to periplasm | L-glutamine [extracellular space] <=> L-glutamine [periplasm] | several | - | - | -
L-glutamine transport via ABC system, periplasmatic | ATP [cytosol] + L-glutamine [periplasm] + H2O [cytosol] => ADP [cytosol] + L-glutamine [cytosol] + H+ [cytosol] + phosphate [cytosol] | several | 3.6.3.21 | - | -
L-glutamate diffusion extracellular to periplasm | L-glutamate [extracellular space] <=> L-glutamate [periplasm] | several | - | - | -
L-glutamate transport via ABC system, periplasmatic | ATP [cytosol] + L-glutamate [periplasm] + H2O [cytosol] => ADP [cytosol] + L-glutamate [cytosol] + H+ [cytosol] + phosphate [cytosol] | several | 3.6.3.21 | - | -
L-glutamate transport via proton symport, reversible, periplasmatic | L-glutamate [periplasm] + H+ [periplasm] <=> L-glutamate [cytosol] + H+ [cytosol] | several | - | - | -
Major Facilitator (Mfs) Tcdb:2.A.18.6.3, periplasmatic | L-glutamate [periplasm] + Sodium [periplasm] => L-glutamate [cytosol] + Sodium [cytosol] | several | - | - | -
Glycyl-L-asparagine diffusion extracellular to periplasm | Glycyl-L-asparagine [extracellular space] <=> Glycyl-L-asparagine [periplasm] | several | - | - | -
Glycyl-L-asparagine transport via ABC system, periplasmatic | ATP [cytosol] + Glycyl-L-asparagine [periplasm] + H2O [cytosol] => ADP [cytosol] + Glycyl-L-asparagine [cytosol] + H+ [cytosol] + phosphate [cytosol] | several | - | - | -
Glycyl-L-aspartate diffusion extracellular to periplasm | Glycyl-L-aspartate [extracellular space] <=> Glycyl-L-aspartate [periplasm] | several | - | - | -
Glycyl-L-aspartate transport via ABC system, periplasmatic | ATP [cytosol] + Glycyl-L-aspartate [periplasm] + H2O [cytosol] => ADP [cytosol] + Glycyl-L-aspartate [cytosol] + H+ [cytosol] + phosphate [cytosol] | several | - | - | -
glycine betaine diffusion extracellular to periplasm | glycine betaine [extracellular space] <=> glycine betaine [periplasm] | several | - | - | -
Glycine betaine transport via ABC system, periplasmatic | ATP [cytosol] + glycine betaine [periplasm] + H2O [cytosol] => ADP [cytosol] + glycine betaine [cytosol] + H+ [cytosol] + phosphate [cytosol] | several | - | - | -
Glycerol 3-phosphate diffusion extracellular to periplasm | Glycerol 3-phosphate [extracellular space] <=> Glycerol 3-phosphate [periplasm] | several | - | - | -
sn-Glycerol 3-phosphate transport via ABC system, periplasmatic | ATP [cytosol] + Glycerol 3-phosphate [periplasm] + H2O [cytosol] => ADP [cytosol] + Glycerol 3-phosphate [cytosol] + H+ [cytosol] + phosphate [cytosol] | several | 3.6.3.20 | - | -
glycerol-3-phosphate transport in via proton symport irreversible, periplasmatic | Glycerol 3-phosphate [periplasm] + H+ [periplasm] => Glycerol 3-phosphate [cytosol] + H+ [cytosol] | several | - | - | -
Gly-Cys diffusion extracellular to periplasm | Gly-Cys [extracellular space] <=> Gly-Cys [periplasm] | several | - | - | -
Gly-Cys ABC transporter, periplasmatic | ATP [cytosol] + Gly-Cys [periplasm] + H2O [cytosol] => ADP [cytosol] + Gly-Cys [cytosol] + H+ [cytosol] + phosphate [cytosol] | several | - | - | -
Glycerol diffusion extracellular to periplasm | Glycerol [extracellular space] <=> Glycerol [periplasm] | several | - | - | -
Glycerol Transport via Channel, periplasmatic | Glycerol [cytosol] <=> Glycerol [periplasm] | several | - | - | -
Glycyl-L-glutamine diffusion extracellular to periplasm | Glycyl-L-glutamine [extracellular space] <=> Glycyl-L-glutamine [periplasm] | several | - | - | -
Glycyl-L-glutamine transport via ABC system, periplasmatic | ATP [cytosol] + Glycyl-L-glutamine [periplasm] + H2O [cytosol] => ADP [cytosol] + Glycyl-L-glutamine [cytosol] + H+ [cytosol] + phosphate [cytosol] | several | - | - | -
Glycyl-L-glutamate diffusion extracellular to periplasm | Glycyl-L-glutamate [extracellular space] <=> Glycyl-L-glutamate [periplasm] | several | - | - | -

Subsystem: Transport, periplasmatic